L-methionine biosynthesis via de novo pathway in Vibrio furnissii

Class: Amino-acid biosynthesis. Proteins placed by automatic annotation (unreviewed entries).

Sub-pathway: L-homoserine from L-aspartate
Step 1 of 3: aspartate kinase (EC 2.7.2.4). Genes: AMR76_19285 (A0A0Q2MWT2), AMR76_08940 (A0A0Q2RQ57)
  L-aspartate + ATP = 4-phospho-L-aspartate + ADP [RHEA:23776]
Step 1 of 3: aspartate kinase (EC 2.7.2.4); homoserine dehydrogenase (EC 1.1.1.3). Genes: thrA (AMR76_09375, A0A0Q2SFA5), metL (AMR76_08420, A0A0Q2V1C5)
  L-aspartate + ATP = 4-phospho-L-aspartate + ADP [RHEA:23776]
  L-homoserine + NAD(+) = L-aspartate 4-semialdehyde + NADH + H(+) [RHEA:15757]
  L-homoserine + NADP(+) = L-aspartate 4-semialdehyde + NADPH + H(+) [RHEA:15761]
Step 2 of 3: aspartate-semialdehyde dehydrogenase (EC 1.2.1.11). Genes: asd (AMR76_10350, A0A0Q2MD99), asd (AMR76_04055, A0A0Q2MI70)
  L-aspartate 4-semialdehyde + phosphate + NADP(+) = 4-phospho-L-aspartate + NADPH + H(+) [RHEA:24284]

Sub-pathway: L-methionine from L-homocysteine (MetE route)
Step 1 of 1: 5-methyltetrahydropteroyltriglutamate--homocysteine S-methyltransferase (EC 2.1.1.14). Genes: metE (AMR76_13980, A0A0Q2R0D1)
  5-methyltetrahydropteroyltri-L-glutamate + L-homocysteine = tetrahydropteroyltri-L-glutamate + L-methionine [RHEA:21196]

Sub-pathway: L-methionine from L-homocysteine (MetH route)
Step 1 of 1: methionine synthase (EC 2.1.1.13). Genes: AMR76_19280 (A0A0Q2RJB8)
  (6S)-5-methyl-5,6,7,8-tetrahydrofolate + L-homocysteine = (6S)-5,6,7,8-tetrahydrofolate + L-methionine [RHEA:11172]

Sub-pathway: O-succinyl-L-homoserine from L-homoserine
Step 1 of 1: homoserine O-succinyltransferase (EC 2.3.1.46). Genes: metAS (AMR76_17510, A0A0Q2SB44)
  L-homoserine + succinyl-CoA = O-succinyl-L-homoserine + CoA [RHEA:22008]
